pyridoxal 5'-phosphate biosynthesis I in Ectocarpus crouaniorum
Subsystem of 16bestgem Ectocarpus crouaniorum 2c MALE, a genome-scale metabolic model of Ectocarpus crouaniorum. It holds 3 reactions and 11 genes.

1. 1-Deoxy-D-xylulose-5-phosphate pyruvate-lyase (carboxylating) (DXS-RXN)
   H+ + pyruvate + D-glyceraldehyde 3-phosphate → 1-deoxy-D-xylulose 5-phosphate + CO2  (cytosol)
   Genes: (E_crouaniorum_2c_M_contig41_12444_1) or (E_crouaniorum_2c_M_contig39_11430_1) or (E_crouaniorum_2c_M_contig18_4303_1)

2. Pyridoxine 5-phosphate:oxygen oxidoreductase (deaminating) (PNPOXI-RXN)
   dioxygen + pyridoxine 5'-phosphate → hydrogen peroxide + pyridoxal 5'-phosphate  (cytosol)
   Genes: (E_crouaniorum_2c_M_contig2_5201_1) or (E_crouaniorum_2c_M_contig15_3232_1) or (E_crouaniorum_2c_M_contig4_11637_1) or (E_crouaniorum_2c_M_contig6_15650_1) or (E_crouaniorum_2c_M_contig42_12705_1) or (E_crouaniorum_2c_M_contig42_12705_1 and E_crouaniorum_2c_M_contig4_11637_1) or (E_crouaniorum_2c_M_contig26_7950_1)

3. 3-O-phospho-L-serine:2-oxoglutarate aminotransferase (PSERTRANSAMPYR-RXN)
   4-phosphooxy-L-threonine + 2-oxoglutarate ⇌ (3R)-3-hydroxy-2-oxo-4 phosphooxybutanoate + L-glutamate  (cytosol)
   Genes: (E_crouaniorum_2c_M_contig7_16217_1) or (E_crouaniorum_2c_M_contig47_13341_1)

Genes: E_crouaniorum_2c_M_contig41_12444_1, E_crouaniorum_2c_M_contig39_11430_1, E_crouaniorum_2c_M_contig18_4303_1, E_crouaniorum_2c_M_contig2_5201_1, E_crouaniorum_2c_M_contig15_3232_1, E_crouaniorum_2c_M_contig4_11637_1, E_crouaniorum_2c_M_contig6_15650_1, E_crouaniorum_2c_M_contig42_12705_1, E_crouaniorum_2c_M_contig26_7950_1, E_crouaniorum_2c_M_contig7_16217_1, E_crouaniorum_2c_M_contig47_13341_1